2-deoxy-D-ribose 1-phosphate degradation in Halocatena pleomorpha

Class: Carbohydrate degradation. Proteins placed by automatic annotation (unreviewed entries).

Sub-pathway: D-glyceraldehyde 3-phosphate and acetaldehyde from 2-deoxy-alpha-D-ribose 1-phosphate
Step 2 of 2: deoxyribose-phosphate aldolase (EC 4.1.2.4). Genes: deoC (EIK79_09670, A0A3P3RC41)
  2-deoxy-D-ribose 5-phosphate = D-glyceraldehyde 3-phosphate + acetaldehyde [RHEA:12821]
